Organism: Flavobacterium agri. Proteins placed by automatic annotation (unreviewed entries).

Sub-pathway: glycine from L-serine
Step 1 of 1: glycine hydroxymethyltransferase (EC 2.1.2.1). Genes: glyA (HZF10_02485, A0A7Y8XZT1)
  (6R)-5,10-methylene-5,6,7,8-tetrahydrofolate + glycine + H2O = (6S)-5,6,7,8-tetrahydrofolate + L-serine [RHEA:15481]

Pathway: glycine biosynthesis (amino-acid biosynthesis) in Flavobacterium agri.
